Organism: Cognaticolwellia beringensis. Proteins placed by automatic annotation (unreviewed entries).

Sub-pathway: L-serine from 3-phospho-D-glycerate
Step 1 of 3: phosphoglycerate dehydrogenase (EC 1.1.1.95); 2-oxoglutarate reductase (EC 1.1.1.399). Genes: B5D82_01785 (A0A222G4A8)
  (2R)-3-phosphoglycerate + NAD(+) = 3-phosphooxypyruvate + NADH + H(+) [RHEA:12641]
  (R)-2-hydroxyglutarate + NAD(+) = 2-oxoglutarate + NADH + H(+) [RHEA:49612]
Step 2 of 3: phosphoserine transaminase (EC 2.6.1.52). Genes: serC (B5D82_16850, A0A222GBW8)
  O-phospho-L-serine + 2-oxoglutarate = 3-phosphooxypyruvate + L-glutamate [RHEA:14329]
  4-(phosphooxy)-L-threonine + 2-oxoglutarate = (R)-3-hydroxy-2-oxo-4-phosphooxybutanoate + L-glutamate [RHEA:16573]
Step 3 of 3: phosphoserine phosphatase (EC 3.1.3.3). Genes: serB (B5D82_14225, A0A222GDT4)
  O-phospho-L-serine + H2O = L-serine + phosphate [RHEA:21208]
  O-phospho-D-serine + H2O = D-serine + phosphate [RHEA:24873]

Pathway: L-serine biosynthesis (amino-acid biosynthesis) in Cognaticolwellia beringensis.
